Pyridoxine 5'-phosphate biosynthesis in Acidisphaera rubrifaciens HS-AP3

Class: Cofactor biosynthesis. Proteins placed by automatic annotation (unreviewed entries).

Sub-pathway: pyridoxine 5'-phosphate from D-erythrose 4-phosphate
Step 4 of 5: 4-hydroxythreonine-4-phosphate dehydrogenase (EC 1.1.1.262). Genes: pdxA (Asru_0673_03, A0A0D6PA13)
  4-(phosphooxy)-L-threonine + NAD(+) = 3-amino-2-oxopropyl phosphate + CO2 + NADH [RHEA:32275]
Step 5 of 5: pyridoxine 5'-phosphate synthase (EC 2.6.99.2). Genes: pdxJ (Asru_0673_04, A0A0D6P951)
  3-amino-2-oxopropyl phosphate + 1-deoxy-D-xylulose 5-phosphate = pyridoxine 5'-phosphate + phosphate + 2 H2O + H(+) [RHEA:15265]
